Organism: Haploplasma axanthum NCTC10138, genome GCF_900660745.1 (Mycoplasmota); 2 of 12 orthologous groups of one pathway present.

- LysA, Diaminopimelate decarboxylase (COG0019; EC 4.1.1.20): EXC62_RS05470 (WP_026390815.1, 382 aa)
  meso-2,6-diaminopimelate + H(+) = L-lysine + CO2
- Lys2b, 2-aminoadipate reductase (COG3320; EC 1.2.1.31): EXC62_RS07075 (WP_026389965.1, 1235 aa)
  (1) (S)-2-amino-6-oxohexanoate + NADP(+) + H2O = L-2-aminoadipate + NADPH + 2 H(+). (2) (S)-2-amino-6-oxohexanoate + NAD(+) + H2O = L-2-aminoadipate + NADH + 2 H(+)
Not found in this genome: MetL1 (COG0527), Asd (COG0136), DapA (COG0329), DapB (COG0289), DapD (COG2171), AbgB (COG1473), DapF (COG0253), ARO8 (COG1167), LysX (COG0189), Saccharopine reductase (COG1748)

Pathway or system: Lysine biosynthesis.
